Sulfur metabolism in Limnohabitans sp. 103DPR2
Subsystem of KBase model GCF_001412575.1, a genome-scale metabolic model of Limnohabitans sp. 103DPR2. It holds 3 reactions and 2 genes.
The model file names no subsystems; reactions are grouped by the subsystem or pathway that their identifiers have in BiGG, VMH, KEGG or MetaCyc, so a group may be only a fragment of its pathway.

1. AMP,sulfite:thioredoxin-disulfide oxidoreductase(adenosine-5'-phosphosulfate-forming), EC 1.8.4.10
   APS + trdrd -> AMP + H+ + Sulfite + trdox  (cytosol)
   Genes: L103DPR2_RS09450
   KEGG R07176

2. hydrogen-sulfide:NADP+ oxidoreductase, EC 1.8.1.2, 1.8.2.2
   3 H2O + 3 NADP + H2S <-> 3 NADPH + 3 H+ + Sulfite  (cytosol)
   Genes: L103DPR2_RS09440
   KEGG R00858

3. adenosine 3',5'-bisphosphate,sulfite:oxidized-thioredoxin oxidoreductase (3'-phosphoadenosine-5'-phosphosulfate -forming), EC 1.8.4.8
   3-phosphoadenylylsulfate + trdrd -> Adenosine 3-5-bisphosphate + H+ + Sulfite + trdox  (cytosol)
   Genes: L103DPR2_RS09450
   KEGG R02021